Organism: Zoogloea dura. Proteins placed by automatic annotation (unreviewed entries).

Sub-pathway: CDP-diacylglycerol from sn-glycerol 3-phosphate
Step 3 of 3: phosphatidate cytidylyltransferase (EC 2.7.7.41). Genes: HHL15_06400 (A0A848G2Y3)
  a 1,2-diacyl-sn-glycero-3-phosphate + CTP + H(+) = a CDP-1,2-diacyl-sn-glycerol + diphosphate [RHEA:16229]

Pathway: CDP-diacylglycerol biosynthesis (phospholipid metabolism) in Zoogloea dura.
